# Xylene degradation - Octadecabacter sp. SW4
KEGG pathway oct00622
Organism: Octadecabacter sp. SW4 (Prokaryotes > Bacteria > Alphaproteobacteria > Octadecabacter)
Derived from the reference map by orthology, which does not show that the pathway is active here.
Class: Metabolism > Xenobiotics biodegradation and metabolism

Catechol meta-cleavage, catechol => acetyl-CoA / 4-methylcatechol => propanoyl-CoA (module M00569, complete in this genome)
Step 1: Catechol => 2-Hydroxymuconate semialdehyde. Catechol + Oxygen <=> 2-Hydroxymuconate semialdehyde (R00816, EC 1.13.11.2). Catalysed by catechol 2,3-dioxygenase: FTO60_13595.
Step 2: 2-Hydroxymuconate semialdehyde => 2-Hydroxymuconate. 2-Hydroxymuconate semialdehyde + NAD+ + H2O <=> 2-Hydroxymuconate + NADH + H+ (R02762, EC 1.2.1.85). Catalysed by aminomuconate-semialdehyde/2-hydroxymuconate-6-semialdehyde dehydrogenase: FTO60_10575.
Step 3: 2-Hydroxymuconate <=> gamma-Oxalocrotonate (R03966, EC 5.3.2.6). Catalysed by 4-oxalocrotonate tautomerase: FTO60_10550.
Step 4: gamma-Oxalocrotonate => 2-Hydroxy-2,4-pentadienoate. gamma-Oxalocrotonate <=> 2-Hydroxy-2,4-pentadienoate + CO2 (R02602, EC 4.1.1.77). Catalysed by 2-oxo-3-hexenedioate decarboxylase: FTO60_10555.
- Alternative to steps 2-4: 2-Hydroxymuconate semialdehyde => 2-Hydroxy-2,4-pentadienoate. 2-Hydroxy-2,4-pentadienoate + Formate <=> 2-Hydroxymuconate semialdehyde + H2O (R02604, EC 3.7.1.9). Catalysed by 2-hydroxymuconate-semialdehyde hydrolase: FTO60_10545.
Step 5: 2-Hydroxy-2,4-pentadienoate => 4-Hydroxy-2-oxopentanoate. 2-Hydroxy-2,4-pentadienoate + H2O <=> 4-Hydroxy-2-oxopentanoate (R02601, EC 4.2.1.80). Catalysed by 2-keto-4-pentenoate hydratase: FTO60_10570.
Step 6: 4-Hydroxy-2-oxopentanoate => Pyruvate + Acetaldehyde. Acetaldehyde + Pyruvate <=> 4-Hydroxy-2-oxopentanoate (R00750, EC 4.1.3.39). Catalysed by 4-hydroxy 2-oxovalerate aldolase: dmpG (FTO60_10560).
Step 7: Acetaldehyde <=> Acetyl-CoA. Acetaldehyde + CoA + NAD+ <=> Acetyl-CoA + NADH + H+ (R00228, EC 1.2.1.10). Catalysed by acetaldehyde dehydrogenase: FTO60_10565.
Step 8: New starting compound: 4-Methylcatechol => 2-Hydroxy-5-methyl-cis,cis-muconic semialdehyde. 4-Methylcatechol + Oxygen <=> 2-Hydroxy-5-methyl-cis,cis-muconic semialdehyde (R05295, EC 1.13.11.2). Catalysed by catechol 2,3-dioxygenase: FTO60_13595.
Step 9: 2-Hydroxy-5-methyl-cis,cis-muconic semialdehyde => 2-Hydroxy-5-methyl-cis,cis-muconate. 2-Hydroxy-5-methyl-cis,cis-muconic semialdehyde + NAD+ + H2O <=> 2-Hydroxy-5-methyl-cis,cis-muconate + NADH + H+ (R05353, EC 1.2.1.85). Catalysed by aminomuconate-semialdehyde/2-hydroxymuconate-6-semialdehyde dehydrogenase: FTO60_10575.
Step 10: 2-Hydroxy-5-methyl-cis,cis-muconate <=> 2-Oxo-5-methyl-cis-muconate (R05389, EC 5.3.2.6). Catalysed by 4-oxalocrotonate tautomerase: FTO60_10550.
Step 11: 2-Oxo-5-methyl-cis-muconate => 2-Hydroxy-cis-hex-2,4-dienoate. 2-Oxo-5-methyl-cis-muconate <=> 2-Hydroxy-cis-hex-2,4-dienoate + CO2 (R05374, EC 4.1.1.77). Catalysed by 2-oxo-3-hexenedioate decarboxylase: FTO60_10555.
- Alternative to steps 9-11: 2-Hydroxy-5-methyl-cis,cis-muconic semialdehyde => 2-Hydroxy-cis-hex-2,4-dienoate. 2-Hydroxy-5-methyl-cis,cis-muconic semialdehyde + H2O <=> Formate + 2-Hydroxy-cis-hex-2,4-dienoate (R05865, EC 3.7.1.9). Catalysed by 2-hydroxymuconate-semialdehyde hydrolase: FTO60_10545.
Step 12: 2-Hydroxy-cis-hex-2,4-dienoate => 4-Hydroxy-2-oxohexanoic acid. Reaction R05864. No gene is listed for this step.
Step 13: 4-Hydroxy-2-oxohexanoic acid => Pyruvate + Propanal. Reaction R05298. No gene is listed for this step.
Step 14: Propanal <=> Propanoyl-CoA. Reaction R09097. No gene is listed for this step.

Further reactions
- 2,3-Dihydroxytoluene => 2-Hydroxy-6-keto-2,4-heptadienoate. 2,3-Dihydroxytoluene + Oxygen <=> 2-Hydroxy-6-keto-2,4-heptadienoate (R04089, EC 1.13.11.2). Catalysed by catechol 2,3-dioxygenase: FTO60_13595.

Modules complete in this genome
- Catechol meta-cleavage, catechol => acetyl-CoA / 4-methylcatechol => propanoyl-CoA (M00569)
